Steroid degradation - Bradyrhizobium brasilense CB627
KEGG pathway bbra00984
Organism: Bradyrhizobium brasilense CB627 (Prokaryotes > Bacteria > Alphaproteobacteria > Bradyrhizobium)
Genes are placed on KEGG's reference pathway by orthology. The organism may not use every step.
Class: Metabolism > Xenobiotics biodegradation and metabolism

Reactions:
  3-Hydroxy-9,10-secoandrosta-1,3,5(10)-triene-9,17-dione => 3,4-Dihydroxy-9,10-secoandrosta-1,3,5(10)-triene-9,17-dione. 3-Hydroxy-9,10-secoandrosta-1,3,5(10)-triene-9,17-dione + Reduced FMN + Oxygen <=> 3,4-Dihydroxy-9,10-secoandrosta-1,3,5(10)-triene-9,17-dione + FMN + H2O (R09819, EC 1.14.14.12). Catalysed by 3-hydroxy-9,10-secoandrosta-1,3,5(10)-triene-9,17-dione monooxygenase: QA636_15040.
  3-[(3aS,4S,5R,7aS)-5-Hydroxy-7a-methyl-1-oxooctahydro-1H-inden-4-yl]-3-oxopropanoyl-CoA => Acetyl-CoA + (3aS,4S,5R,7aS)-5-Hydroxy-7a-methyl-1-oxooctahydro-1H-indene-4-carboxyl-CoA. 3-[(3aS,4S,5R,7aS)-5-Hydroxy-7a-methyl-1-oxooctahydro-1H-inden-4-yl]-3-oxopropanoyl-CoA + CoA <=> (3aS,4S,5R,7aS)-5-Hydroxy-7a-methyl-1-oxooctahydro-1H-indene-4-carboxyl-CoA + Acetyl-CoA (R13479, EC 2.3.1.16). Catalysed by acetyl-CoA acyltransferase: QA636_06845, QA636_10140, QA636_40320, QA636_40650.
  9-Carboxy-6-methyl-3,7-dioxononanoyl-CoA => Acetyl-CoA + 7-Carboxy-4-methyl-5-oxoheptanoyl-CoA. 9-Carboxy-6-methyl-3,7-dioxononanoyl-CoA + CoA <=> 7-Carboxy-4-methyl-5-oxoheptanoyl-CoA + Acetyl-CoA (R13483, EC 2.3.1.16). Catalysed by acetyl-CoA acyltransferase: QA636_06845, QA636_10140, QA636_40320, QA636_40650.
  (2E)-7-Carboxy-4-methyl-5-oxohept-2-enoyl-CoA => 7-Carboxy-3-hydroxy-4-methyl-5-oxoheptanoyl-CoA. (2E)-7-Carboxy-4-methyl-5-oxohept-2-enoyl-CoA + H2O <=> 7-Carboxy-3-hydroxy-4-methyl-5-oxoheptanoyl-CoA (R13485, EC 4.2.1.-). Catalysed by enoyl-CoA hydratase: QA636_10510.
  (25R)-3-Oxocholest-4-en-26-oyl-CoA <=> (25S)-3-Oxocholest-4-en-26-oyl-CoA (R13462, EC 5.1.99.4). Catalysed by alpha-methylacyl-CoA racemase: QA636_02700, QA636_27815.
  3,24-Dioxocholest-4-en-26-oyl-CoA => Propanoyl-CoA + 3-Oxochol-4-en-24-oyl-CoA. 3,24-Dioxocholest-4-en-26-oyl-CoA + CoA <=> 3-Oxochol-4-en-24-oyl-CoA + Propanoyl-CoA (R13467, EC 2.3.1.16). Catalysed by acetyl-CoA acyltransferase: QA636_06845, QA636_10140, QA636_40320, QA636_40650.
  3,22-Dioxochol-4-en-24-oyl-CoA => Acetyl-CoA + 3-Oxopregnene-20-carboxyl-CoA. 3,22-Dioxochol-4-en-24-oyl-CoA + CoA <=> 3-Oxopregnene-20-carboxyl-CoA + Acetyl-CoA (R13471, EC 2.3.1.16). Catalysed by acetyl-CoA acyltransferase: QA636_06845, QA636_10140, QA636_40320, QA636_40650.
